homogalacturonan biosynthesis

Organism: Carica papaya
Source: PapayaCyc enzyme list, placed on PMN pathways by enzyme name (computationally predicted pathway/genome database)

Identifier: PWY-1061
Synonyms: pectin biosynthesis
Pathway class: Primary Cell Wall; Polysaccharide Biosynthesis
Linked pathways: UDP-α-D-galacturonate -> UDP-α-D-galacturonate biosynthesis II (from D-galacturonate) -> UDP-α-D-galacturonate biosynthesis I (from UDP-D-glucuronate)
Evidence in the reference record: experimental
References: PMID 11554482, 11553763, 10482684, 10805450, 15563616

Summary (from the reference record of this pathway):
Homogalacturonan (HGA) is a linear chain of 1,4-linked a-D-galacturonic acid residues in which some of the carboxyl groups are methyl esterified. HGA accounts for up to 60% of the pectin found in primary cell walls of all plants. To synthesize HGA, UDP-galacturonate is formed from UDP-glucuronate in the cytosol. UDP- galacturonate is then transported into the Golgi by a proposed UDP- galacturonate:UMP antiporter. The galacturonate residue is transferred onto a growing HGA chain. Some of the newly added galacturonate residues are methyl esterifed at the C-6 carboxyl group. Vesicles containing the newly synthesized HGA are targeted to and fuse with the plasmamembrane thereby releasing the HGA into the exocellular space for subsequent incorporation into the wall.

Steps:
1. a homogalacturonan + UDP-α-D-galacturonate => a homogalacturonan + UDP (EC 2.4.1.43; 2.4.1.43-RXN)
   enzyme: UDP-D-galacturonate:1,4-a-poly-D-galacturonate 4-a-D-galacturonosyltransferase, encoded by EVM.TU.SUPERCONTIG_27.191, EVM.TU.SUPERCONTIG_3.244, EVM.TU.SUPERCONTIG_37.85, EVM.TU.SUPERCONTIG_43.115, EVM.TU.SUPERCONTIG_9.123, EVM.TU.SUPERCONTIG_9.124, EVM.TU.SUPERCONTIG_9.231, EVM.TU.SUPERCONTIG_5.324, EVM.TU.SUPERCONTIG_50.74, EVM.TU.SUPERCONTIG_52.137, EVM.TU.SUPERCONTIG_97.76, EVM.TU.SUPERCONTIG_1.221, EVM.TU.SUPERCONTIG_63.51, EVM.TU.SUPERCONTIG_70.2, EVM.TU.SUPERCONTIG_14.153, EVM.TU.SUPERCONTIG_14.73, EVM.TU.SUPERCONTIG_151.46, EVM.TU.SUPERCONTIG_16.63, EVM.TU.SUPERCONTIG_18.164, EVM.TU.SUPERCONTIG_20.219
2. S-adenosyl-L-methionine + a homogalacturonan => methyl-esterified homogalacturonan + S-adenosyl-L-homocysteine + H+ (EC 2.1.1; RXN-2081)
   no enzyme is linked to this step in the database

Genes (20): EVM.TU.SUPERCONTIG_27.191, EVM.TU.SUPERCONTIG_3.244, EVM.TU.SUPERCONTIG_37.85, EVM.TU.SUPERCONTIG_43.115, EVM.TU.SUPERCONTIG_9.123, EVM.TU.SUPERCONTIG_9.124, EVM.TU.SUPERCONTIG_9.231, EVM.TU.SUPERCONTIG_5.324, EVM.TU.SUPERCONTIG_50.74, EVM.TU.SUPERCONTIG_52.137, EVM.TU.SUPERCONTIG_97.76, EVM.TU.SUPERCONTIG_1.221, EVM.TU.SUPERCONTIG_63.51, EVM.TU.SUPERCONTIG_70.2, EVM.TU.SUPERCONTIG_14.153, EVM.TU.SUPERCONTIG_14.73, EVM.TU.SUPERCONTIG_151.46, EVM.TU.SUPERCONTIG_16.63, EVM.TU.SUPERCONTIG_18.164, EVM.TU.SUPERCONTIG_20.219
